Organism: Deinococcus cavernae. Proteins placed by automatic annotation (unreviewed entries).

Other members. Genes: menC (D3875_15265, A0A418V9G7)

Pathway: 1,4-dihydroxy-2-naphthoate biosynthesis (quinol/quinone metabolism) in Deinococcus cavernae.
